A KEGG organism pathway
Organism: Desulfoluna limicola (Prokaryotes > Bacteria > Thermodesulfobacteriota > Desulfoluna)
Derived from the reference map by orthology, which does not show that the pathway is active here.

## Genes
ddl (DSLASN_00720): D-alanine--D-alanine ligase [K01921; EC 6.3.2.4]
DSLASN_01180: hypothetical protein [K01921; EC 6.3.2.4]
DSLASN_07520: hypothetical protein [K01921; EC 6.3.2.4]
DSLASN_05080: alanine racemase [K01775; EC 5.1.1.1]
DSLASN_28020: alanine racemase [K01775; EC 5.1.1.1]
murF (DSLASN_00980): UDP-N-acetylmuramoyl-tripeptide--D-alanyl-D-alanine ligase [K01929; EC 6.3.2.10]
mraY (DSLASN_00970): phospho-N-acetylmuramoyl-pentapeptide-transferase [K01000; EC 2.7.8.13]
murG (DSLASN_00940): UDP-N-acetylglucosamine--N-acetylmuramyl-(pentapeptide) pyrophosphoryl-undecaprenol N-acetylglucosamine transferase [K02563; EC 2.4.1.227]

Name of this pathway: Vancomycin resistance - Desulfoluna limicola
KEGG pathway dek01502
Class: Human Diseases > Drug resistance: antimicrobial
